# Streptomycin biosynthesis - Bordetella pertussis 137
KEGG pathway bpeu00521
Organism: Bordetella pertussis 137 (Prokaryotes > Bacteria > Betaproteobacteria > Bordetella)
The steps and any description are KEGG's general ones. This genome's genes are matched to them by orthology.
Class: Metabolism > Biosynthesis of other secondary metabolites

dTDP-L-Rha biosynthesis, Glc-1P => dTDP-L-Rha (module M00793, partly present):
1. D-Glucose 1-phosphate => dTDP-glucose. Reaction R02328. No gene is listed for this step.
2. dTDP-glucose => dTDP-4-oxo-6-deoxy-D-glucose. dTDP-glucose <=> dTDP-4-oxo-6-deoxy-D-glucose + H2O (R06513, EC 4.2.1.46). Catalysed by dTDP-glucose 4,6-dehydratase: rfbB (Q425_2250).
3. dTDP-4-oxo-6-deoxy-D-glucose <=> dTDP-4-dehydro-beta-L-rhamnose (R06514, EC 5.1.3.13). Catalysed by dTDP-4-dehydrorhamnose 3,5-epimerase: rfbC (Q425_2230).
4. dTDP-4-dehydro-beta-L-rhamnose => dTDP-L-rhamnose. dTDP-L-rhamnose + NADP+ <=> dTDP-4-dehydro-beta-L-rhamnose + NADPH + H+ (R02777, EC 1.1.1.133). Catalysed by dTDP-4-dehydrorhamnose reductase: rfbD (Q425_2240).

Further reactions:
- D-Glucose 1-phosphate <=> D-Glucose 6-phosphate (R08639, EC 5.4.2.2). Catalysed by phosphomannomutase / phosphoglucomutase: pgm (Q425_15260), pgm (Q425_31190).
- 1D-myo-Inositol 3-phosphate => myo-Inositol. 1D-myo-Inositol 3-phosphate + H2O <=> myo-Inositol + Orthophosphate (R01187, EC 3.1.3.25). Catalysed by myo-inositol-1(or 4)-monophosphatase: suhB (Q425_14450), Q425_25650.
